A KEGG organism pathway
Organism: Bacteroidales bacterium CF (Prokaryotes > Bacteria > Bacteroidota > unclassified Bacteroidales)
Derived from the reference map by orthology, which does not show that the pathway is active here.

Reactions
L-Arginine <=> D-Arginine (R00567, EC 5.1.1.10). Catalysed by amino-acid racemase: BRDCF_p670.
L-Alanine <=> D-Alanine (R00401, EC 5.1.1.1). Catalysed by alanine racemase: alr (BRDCF_p530).
D-Alanine => D-Alanyl-D-alanine. ATP + 2 D-Alanine <=> ADP + Orthophosphate + D-Alanyl-D-alanine (R01150, EC 6.3.2.4). Catalysed by D-alanine-D-alanine ligase: ddl (BRDCF_p169).
L-Glutamine <=> D-Glutamine (R00579, EC 5.1.1.10). Catalysed by amino-acid racemase: BRDCF_p670.
D-Glutamate => UDP-N-acetylmuramoyl-L-alanyl-D-glutamate. ATP + UDP-N-acetylmuramoyl-L-alanine + D-Glutamate <=> ADP + Orthophosphate + UDP-N-acetylmuramoyl-L-alanyl-D-glutamate (R02783, EC 6.3.2.9). Catalysed by UDP-N-acetylmuramoylalanine--D-glutamate ligase: murD (BRDCF_p505).
N-Acetyl-D-glutamate <=> N-Acetyl-L-glutamate (R13097, EC 5.1.1.25). Catalysed by L-Ala-D/L-Glu epimerase / N-acetyl-D-glutamate racemase: ycjG (BRDCF_p334).
L-Glutamate <=> D-Glutamate (R00260, EC 5.1.1.3). Catalysed by glutamate racemase: BRDCF_p1554, murI (BRDCF_p1322).
L-Serine <=> D-Serine (R00589, EC 5.1.1.10). Catalysed by amino-acid racemase: BRDCF_p670.
L-Ornithine <=> D-Ornithine (R00672, EC 5.1.1.10). Catalysed by amino-acid racemase: BRDCF_p670.
L-Cysteine <=> D-Cysteine (R00903, EC 5.1.1.10). Catalysed by amino-acid racemase: BRDCF_p670.
D-Cysteine => Pyruvate. D-Cysteine + H2O <=> Hydrogen sulfide + Ammonia + Pyruvate (R01874, EC 4.4.1.15). Catalysed by D-cysteine desulfhydrase: dcyD (BRDCF_p1092).
LL-2,6-Diaminoheptanedioate <=> meso-2,6-Diaminoheptanedioate (R02735, EC 5.1.1.7). Catalysed by diaminopimelate epimerase: dapF (BRDCF_p904).
meso-2,6-Diaminoheptanedioate => L-Lysine. meso-2,6-Diaminoheptanedioate <=> L-Lysine + CO2 (R00451, EC 4.1.1.20). Catalysed by diaminopimelate decarboxylase: lysA (BRDCF_p1196).
L-Lysine <=> D-Lysine (R00460, EC 5.1.1.10). Catalysed by amino-acid racemase: BRDCF_p670.
D-Lysine <=> (2R,5S)-2,5-Diaminohexanoate (R02852, EC 5.4.3.3). Catalysed by beta-lysine 5,6-aminomutase alpha subunit: BRDCF_p1068; beta-lysine 5,6-aminomutase beta subunit: BRDCF_p1067.

The pathway described above: D-Amino acid metabolism - Bacteroidales bacterium CF
KEGG pathway bacc00470
Class: Metabolism > Metabolism of other amino acids
